Tetrahydrofolylpolyglutamate biosynthesis in Lodderomyces elongisporus NRRL YB-4239

Class: Cofactor biosynthesis. Proteins placed by automatic annotation (unreviewed entries).

Member: tetrahydrofolate synthase (EC 6.3.2.17). Genes: LELG_01046 (A5DUL0)
  (6S)-5,6,7,8-tetrahydrofolyl-(gamma-L-Glu)(n) + L-glutamate + ATP = (6S)-5,6,7,8-tetrahydrofolyl-(gamma-L-Glu)(n+1) + ADP + phosphate + H(+) [RHEA:10580]
Member: dihydrofolate synthase (EC 6.3.2.12). Genes: LELG_05479 (A5E790)
  7,8-dihydropteroate + L-glutamate + ATP = 7,8-dihydrofolate + ADP + phosphate + H(+) [RHEA:23584]
